A KEGG organism pathway
Organism: Pseudoalteromonas rubra (Prokaryotes > Bacteria > other Gammaproteobacteria > Pseudoalteromonas)
Derived from the reference map by orthology, which does not show that the pathway is active here.

[Interactions and regulation (reference wiring, genes placed by orthology)]
  AT705_20025 [glrK] activates AT705_20015 [glrR] by phosphorylation.
  AT705_00730 [crp] induces expression of AT705_13360 [zur].

[Genes]
  AT705_08775: RNA-binding protein hfq [K03666]
  AT705_00980: anthranilate synthase [K01657; EC 4.1.3.27]
  AT705_00975: anthranilate synthase subunit II [K01658; EC 4.1.3.27]
  AT705_08905: peptidase M23 [K08642; EC 3.4.24.-]
  AT705_22275: phospho-2-dehydro-3-deoxyheptonate aldolase [K01626; EC 2.5.1.54]
  AT705_20025: hypothetical protein [K07711; EC 2.7.13.3]
  AT705_20015: response regulator GlrR [K07715]
  AT705_12825: ABC transporter substrate-binding protein [K01999]
  AT705_20560: hypothetical protein [K01999]
  AT705_18695: AMP-dependent synthetase [K01897; EC 6.2.1.3]
  AT705_21970: long-chain fatty acid--CoA ligase [K01897; EC 6.2.1.3]
  AT705_00730: hypothetical protein [K10914]
  AT705_13360: XRE family transcriptional regulator [K09823]
  AT705_07655: GTP cyclohydrolase [K01497; EC 3.5.4.25]
  ribD (AT705_07395): bifunctional diaminohydroxyphosphoribosylaminopyrimidine deaminase/5-amino-6-(5-phosphoribosylamino)uracil reductase [K11752; EC 3.5.4.26, 1.1.1.193]
  AT705_12150: preprotein translocase YidC [K03217]
  AT705_04990: alkaline serine protease [K14645; EC 3.4.21.-]
  AT705_09090: peptidase S8 [K14645; EC 3.4.21.-]
  AT705_11735: serine protease [K14645; EC 3.4.21.-]
  AT705_17180: peptidase S8 [K14645; EC 3.4.21.-]
  AT705_21635: alkaline serine protease [K14645; EC 3.4.21.-]
  AT705_22245: peptidase S8 [K14645; EC 3.4.21.-]
  AT705_13440: preprotein translocase subunit SecE [K03073]
  AT705_00385: preprotein translocase subunit SecG [K03075]
  secY (AT705_11010): preprotein translocase subunit SecY [K03076]
  yajC (AT705_14745): preprotein translocase subunit YajC [K03210]
  secA (AT705_10040): preprotein translocase subunit SecA [K03070; EC 7.4.2.8]
  AT705_09295: preprotein translocase subunit SecB [K03071]
  AT705_06260: signal recognition particle [K03106; EC 3.6.5.4]
  AT705_11950: lantibiotic dehydratase [K20483; EC 3.13.2.4]
  AT705_11955: lantibiotic biosynthesis protein [K20484; EC 3.13.2.4]

The pathway described above: Quorum sensing - Pseudoalteromonas rubra
KEGG pathway prr02024
Class: Cellular Processes > Cellular community - prokaryotes
